Organism: Blyttiomyces helicus. Proteins placed by automatic annotation (unreviewed entries).

Other members. Genes: BDK51DRAFT_26903 (A0A4P9W8D4), BDK51DRAFT_41867 (A0A4P9WJF3)

Pathway: L-valine biosynthesis (amino-acid biosynthesis) in Blyttiomyces helicus.
